EMBL GEMs Thioalkalivibrio paradoxus ARh 1: Lipopolysaccharide Biosynthesis / Recycling
Organism: Thioalkalivibrio paradoxus ARh 1
57 reactions and 28 genes.
The model file names no subsystems; reactions are grouped by the subsystem or pathway that their identifiers have in BiGG, VMH, KEGG or MetaCyc, so a group may be only a fragment of its pathway.

reaction | equation | compartment | EC | gene rule | PMID
3-deoxy -D-manno-octulosonic -acid 8-phosphate synthase | D-Arabinose 5-phosphate + H2O + Phosphoenolpyruvate → 3-Deoxy-D-manno-octulosonate 8-phosphate + Phosphate | cytosol | 2.5.1.55 | WP_006747829.1 | -
3-deoxy-manno-octulosonate-8-phosphatase | H2O + 3-Deoxy-D-manno-octulosonate 8-phosphate → 3-Deoxy-D-manno-2-octulosonate + Phosphate | cytosol | 3.1.3.45 | WP_006747157.1 | -
3-deoxy-manno-octulosonate cytidylyltransferase | CTP + 3-Deoxy-D-manno-2-octulosonate → CMP-3-deoxy-D-manno-octulosonate + Diphosphate | cytosol | 2.7.7.38 | WP_006747897.1 | -
3-deoxy-D-manno-octulosonic acid transferase | CMP-3-deoxy-D-manno-octulosonate + 2,3,2'3'-Tetrakis(beta-hydroxymyristoyl)-D-glucosaminyl-1,6-beta-D-glucosamine 1,4'-bisphosphate → CMP + H+ + KDO-lipid IV(A) | cytosol | 2.4.99.12 | WP_006746112.1 | -
3-deoxy-D-manno-octulosonic acid transferase | CMP-3-deoxy-D-manno-octulosonate + KDO-lipid IV(A) → CMP + H+ + KDO(2)-lipid IV(A) | cytosol | 2.4.99.13 | WP_006746112.1 | -
Endotoxin Synthesis (lauroyl transferase) | Dodecanoyl-ACP (n-C12:0ACP) + KDO(2)-lipid IV(A) → Acyl carrier protein + KDO(2)-lipid IV(A) with laurate | cytosol | 2.3.1.241 | WP_041483535.1 | -
UDP-N-acetylglucosamine acyltransferase | (R)-3-Hydroxytetradecanoyl-[acyl-carrier protein] + UDP-N-acetyl-D-glucosamine ⇌ Acyl carrier protein + UDP-3-O-(3-hydroxytetradecanoyl)-N-acetylglucosamine | cytosol | 2.3.1.129 | WP_006748231.1 or (WP_006747506.1 and WP_006748231.1) | -
UDP-3-O-acetylglucosamine deacetylase | H2O + UDP-3-O-(3-hydroxytetradecanoyl)-N-acetylglucosamine → Acetate + UDP-3-O-(3-hydroxytetradecanoyl)-D-glucosamine | cytosol | 3.5.1.108 | WP_006747198.1 | -
UDP-3-O-(3-hydroxymyristoyl)glucosamine acyltransferase | (R)-3-Hydroxytetradecanoyl-[acyl-carrier protein] + UDP-3-O-(3-hydroxytetradecanoyl)-D-glucosamine → Acyl carrier protein + H+ + UDP-2,3-bis(3-hydroxytetradecanoyl)glucosamine | cytosol | 2.3.1.191 | WP_006748229.1 | -
Lipid A disaccaride synthase | 2,3-Bis(3-hydroxytetradecanoyl)-beta-D-glucosaminyl 1-phosphate + UDP-2,3-bis(3-hydroxytetradecanoyl)glucosamine → H+ + Lipid A Disaccharide + UDP | cytosol | 2.4.1.182 | WP_006747837.1 | -
Tetraacyldisaccharide 4'kinase | ATP + Lipid A Disaccharide → ADP + H+ + 2,3,2'3'-Tetrakis(beta-hydroxymyristoyl)-D-glucosaminyl-1,6-beta-D-glucosamine 1,4'-bisphosphate | cytosol | 2.7.1.130 | WP_006747895.1 | -
UDP-sugar hydrolase | H2O + UDP-2,3-bis(3-hydroxytetradecanoyl)glucosamine → 2 H+ + 2,3-Bis(3-hydroxytetradecanoyl)-beta-D-glucosaminyl 1-phosphate + UMP | cytosol | 3.6.1.54 | WP_006745819.1 or WP_006747976.1 | -
Endotoxin Synthesis (myristoyl transferase) | KDO(2)-lipid IV(A) with laurate + Myristoyl-ACP (n-C14:0ACP) → Acyl carrier protein + KDO(2)-lipid (A) | cytosol | 2.3.1.243 | - | -
Heptosyltransferase I (LPS core synthesis) | ADP-L-glycero-D-manno-heptose + KDO(2)-lipid (A) → ADP + H+ + Heptosyl-kdo2-lipidA | cytosol | 2.4 | - | -
Heptosyltransferase II (LPS core synthesis) | ADP-L-glycero-D-manno-heptose + Heptosyl-kdo2-lipidA → ADP + H+ + Heptosyl-heptosyl-kdo2-lipidA | cytosol | 2 | WP_006746105.1 or WP_006746106.1 | -
Glucosyltransferase (LPS core synthesis) (glucosyl-(1->4Hep1)-heptosyl-(1->3)-heptosyl-(1->5)-kdo2-lipidA) | Heptosyl-heptosyl-kdo2-lipidA + UDPglucose → H+ + UDP + Glucosyl-heptosyl-heptosyl-kdo2-lipidA | cytosol | - | WP_006748641.1 | -
Heptosyltransferase (LPS core synthesis) (heptosyl-(1->3Hep2)-glucosyl-(1->4Hep1)-heptosyl-(1->3)-heptosyl-(1->5)-kdo2-lipidA) | ADP-L-glycero-D-manno-heptose + Glucosyl-heptosyl-heptosyl-kdo2-lipidA → ADP + H+ + Heptosyl-glucosyl-heptosyl-heptosyl-kdo2-lipidA | cytosol | - | - | -
Geobacter metallireucens modelified lipid A transport via ABC system (periplasm) | ATP [cytosol] + H2O [cytosol] + Heptosyl-glucosyl-heptosyl-heptosyl-kdo2-lipidA [cytosol] → ADP [cytosol] + H+ [cytosol] + Phosphate [cytosol] + Heptosyl-glucosyl-heptosyl-heptosyl-kdo2-lipidA [periplasm] | several | - | WP_006748748.1 | -
4-amino-4-deoxy-L-arabinotransferase (LPS lipid A modification, periplasmic face of membrane)) | Undecaprenyl phosphate-4-amino-4-deoxy-L-arabinose + Heptosyl-glucosyl-heptosyl-heptosyl-kdo2-lipidA → Undecaprenyl phosphate + 4-Amino-4-deoxy-L-arabinose modified core oligosaccharide lipid A (G. metallireducens, variant 1) | periplasm | - | WP_006746189.1 | -
G. metallireducens core lipid A transport via ABC system (periplasm to extracellular) | ATP [cytosol] + H2O [cytosol] + 4-Amino-4-deoxy-L-arabinose modified core oligosaccharide lipid A (G. metallireducens, variant 1) [periplasm] → ADP [cytosol] + H+ [cytosol] + Phosphate [cytosol] + 4-Amino-4-deoxy-L-arabinose modified core oligosaccharide lipid A (G. metallireducens, variant 1) [extracellular space] | several | - | - | -
Undecaprenyl phosphate transport (cytoplasm to periplasm) | Undecaprenyl phosphate [periplasm] → Undecaprenyl phosphate [cytosol] | several | - | - | -
LPS heptose kinase I (LPS core synthesis) | ATP + Heptosyl-heptosyl-kdo2-lipidA → ADP + H+ + Phospho-heptosyl-heptosyl-kdo2-lipidA | cytosol | - | - | -
Heptosyltransferase III (LPS core synthesis) | ADP-L-glycero-D-manno-heptose + Phospho-heptosyl-heptosyl-kdo2-lipidA → ADP + H+ + Heptosyl-phospho-heptosyl-heptosyl-kdo2-lipidA | cytosol | - | WP_006746106.1 | -
LPS heptose kinase II (LPS core synthesis) | ATP + Heptosyl-phospho-heptosyl-heptosyl-kdo2-lipidA → ADP + H+ + Phospho-heptosyl-phospho-heptosyl-heptosyl-kdo2-lipidA | cytosol | - | - | -
3-deoxy-D-manno-octulosonic acid transferase III (LPS core biosynthesis) | CMP-3-deoxy-D-manno-octulosonate + Phospho-heptosyl-phospho-heptosyl-heptosyl-kdo2-lipidA → CMP + H+ + Kdo-phospho-heptosyl-phospho-heptosyl-heptosyl-kdo2-lipidA | cytosol | - | - | -
Rhamnosyltransferase I (LPS core biosynthesis) | DTDP-L-rhamnose + Kdo-phospho-heptosyl-phospho-heptosyl-heptosyl-kdo2-lipidA → DTDP + H+ + Inner core oligosaccharide lipid A (E coli) | cytosol | - | - | -
Glucosyltransferase I (LPS core synthesis) | Inner core oligosaccharide lipid A (E coli) + UDPglucose → Glucosyl-inner core oligosaccharide lipid A + H+ + UDP | cytosol | - | - | -
Galactosyltransferase I (LPS core synthesis) | Glucosyl-inner core oligosaccharide lipid A + UDPglucose → Galactosyl-glucosyl-inner core oligosaccharide lipid A + H+ + UDP | cytosol | - | WP_006748302.1 | -
Glucosyltransferase II (LPS core synthesis) | Galactosyl-glucosyl-inner core oligosaccharide lipid A + UDPglucose → Glucosyl-galactosyl-glucosyl-inner core oligosaccharide lipid A + H+ + UDP | cytosol | - | - | -
Glucosyltransferase III (LPS core synthesis) | Glucosyl-galactosyl-glucosyl-inner core oligosaccharide lipid A + UDPglucose → Glucosyl-glucosyl-galactosyl-glucosyl-inner core oligosaccharide lipid A + H+ + UDP | cytosol | - | - | -
Heptosyltransferase IV (LPS core synthesis) | ADP-L-glycero-D-manno-heptose + Glucosyl-glucosyl-galactosyl-glucosyl-inner core oligosaccharide lipid A → ADP + Core oligosaccharide lipid A + H+ | cytosol | 2.4.1.56 | - | -
Core oligosaccharide lipid A transport via ABC system (periplasm) | ATP [cytosol] + Core oligosaccharide lipid A [cytosol] + H2O [cytosol] → ADP [cytosol] + H+ [cytosol] + Phosphate [cytosol] + Core oligosaccharide lipid A [periplasm] | several | - | WP_006747894.1 | -
Core oligosaccharide lipid A transport via vector (periplasm to extracellular) | Core oligosaccharide lipid A [periplasm] → Core oligosaccharide lipid A [extracellular space] | several | - | - | -
O16 anitgen (x4) ligase (periplasm) | Core oligosaccharide lipid A + (O16 antigen)x4 undecaprenyl diphosphate → H+ + (O16 antigen)x4 core oligosaccharide lipid A + Undecaprenyl diphosphate | periplasm | - | - | -
O16 antigen (x4) core oligosaccharide lipid A transport (periplasm to extracellular) | (O16 antigen)x4 core oligosaccharide lipid A [periplasm] → (O16 antigen)x4 core oligosaccharide lipid A [extracellular space] | several | - | - | -
Lipid A transport via ABC system (periplasm) | ATP [cytosol] + H2O [cytosol] + KDO(2)-lipid (A) [cytosol] → ADP [cytosol] + H+ [cytosol] + Phosphate [cytosol] + KDO(2)-lipid (A) [periplasm] | several | - | WP_006747894.1 or WP_006748748.1 | -
Lipid A transport via vector (periplasm to extracellular) | KDO(2)-lipid (A) [periplasm] → KDO(2)-lipid (A) [extracellular space] | several | - | - | -
Endotoxin Synthesis (palmitoleoyl ACP) | Cis-hexadec-9-enoyl-[acyl-carrier protein] (n-C16:1) + KDO(2)-lipid IV(A) → Acyl carrier protein + KDO(2)-lipid IV(A) with palmitoleoyl | cytosol | - | WP_051418853.1 | -
Endotoxin Synthesis (myristoyl transferase) | KDO(2)-lipid IV(A) with palmitoleoyl + Myristoyl-ACP (n-C14:0ACP) → Acyl carrier protein + Cold adapted KDO(2)-lipid (A) | cytosol | - | - | -
Lipid (cold) A transport via ABC system (periplasm) | ATP [cytosol] + H2O [cytosol] + Cold adapted KDO(2)-lipid (A) [cytosol] → ADP [cytosol] + H+ [cytosol] + Phosphate [cytosol] + Cold adapted KDO(2)-lipid (A) [periplasm] | several | - | WP_006747894.1 | -
Cold lipid A transport via vector (periplasm to extracellular) | Cold adapted KDO(2)-lipid (A) [periplasm] → Cold adapted KDO(2)-lipid (A) [extracellular space] | several | - | - | -
Rhamanosyl-N-acetylglucosamyl-undecaprenyl diphosphate O-acetyltransferase (LPS O16 antigen biosynthesis) | Acetyl-CoA + Rhamanosyl-N-acetylglucosamyl-undecaprenyl diphosphate → O-acetyl-rhamanosyl-N-acetylglucosamyl-undecaprenyl diphosphate + CoA | cytosol | - | - | -
Glucosyltransferase I (LPS O16 antigen biosynthesis) | O-acetyl-rhamanosyl-N-acetylglucosamyl-undecaprenyl diphosphate + UDPglucose → Glucosyl-O-acetyl-rhamanosyl-N-acetylglucosamyl-undecaprenyl diphosphate + H+ + UDP | cytosol | - | - | -
Galactofuranosyltransferase (LPS O16 antigen biosynthesis) | Glucosyl-O-acetyl-rhamanosyl-N-acetylglucosamyl-undecaprenyl diphosphate + UDP-D-galacto-1,4-furanose → Galactofuranosyl-glucosyl-O-acetyl-rhamanosyl-N-acetylglucosamyl-undecaprenyl diphosphate + H+ + UDP | cytosol | - | - | -
Glucosyltransferase II (LPS O16 antigen biosynthesis) | Galactofuranosyl-glucosyl-O-acetyl-rhamanosyl-N-acetylglucosamyl-undecaprenyl diphosphate + UDPglucose → H+ + O16 antigen undecaprenyl diphosphate + UDP | cytosol | - | - | -
O16 antigen (flippase, cytoplasm to periplasm) | O16 antigen undecaprenyl diphosphate [cytosol] → O16 antigen undecaprenyl diphosphate [periplasm] | several | - | - | -
O16 antigen polymerase (periplasm) | 2 O16 antigen undecaprenyl diphosphate → H+ + (O16 antigen)x2 undecaprenyl diphosphate + Undecaprenyl diphosphate | periplasm | - | - | -
O16 antigen polymerase (periplasm) | (O16 antigen)x2 undecaprenyl diphosphate + O16 antigen undecaprenyl diphosphate → H+ + (O16 antigen)x3 undecaprenyl diphosphate + Undecaprenyl diphosphate | periplasm | - | - | -
O16 antigen polymerase (periplasm) | (O16 antigen)x3 undecaprenyl diphosphate + O16 antigen undecaprenyl diphosphate → H+ + (O16 antigen)x4 undecaprenyl diphosphate + Undecaprenyl diphosphate | periplasm | - | - | -
Sedoheptulose 7-phosphate isomerase | Sedoheptulose 7-phosphate → D-Glycero-D-manno-heptose 7-phosphate | cytosol | 5.3.1.28 | WP_006746110.1 | -
D-glycero-D-manno-heptose 7-phosphate kinase | ATP + D-Glycero-D-manno-heptose 7-phosphate → ADP + D-Glycero-D-manno-heptose 1,7-bisphosphate + H+ | cytosol | - | WP_006746109.1 or WP_006749063.1 | -
D-glycero-D-manno-heptose 1,7-bisphosphate phosphatase | D-Glycero-D-manno-heptose 1,7-bisphosphate + H2O → D-Glycero-D-manno-heptose 1-phosphate + Phosphate | cytosol | - | WP_006746111.1 | -
D-glycero-D-manno-hepose 1-phosphate adenyltransferase | ATP + D-Glycero-D-manno-heptose 1-phosphate + H+ → ADP-D-glycero-D-manno-heptose + Diphosphate | cytosol | 2.7.7.70 | WP_006746109.1 or WP_006749063.1 | -
ADP-D-glycero-D-manno-heptose epimerase | ADP-D-glycero-D-manno-heptose → ADP-L-glycero-D-manno-heptose | cytosol | 5.1.3.20 | WP_006746108.1 | -
UDP-glucuronate C-4'' decarboxylase | NAD+ + UDP-D-glucuronate → CO2 + NADH + UDP-4-keto-pyranose | cytosol | 1.1.1.305 | - | -
UDP-4''-ketopentose:UDP-4-amino-4-deoxy-L-arabinose aminotransferase | L-Glutamate + UDP-4-keto-pyranose ⇌ 2-Oxoglutarate + Uridine 5''-diphospho-{beta}-4-deoxy-4-amino-L-arabinose | cytosol | 2.6.1.87 | WP_006747688.1 or WP_006748546.1 | -
Transport (cytoplasm to periplasm) | Undecaprenyl phosphate-4-amino-4-deoxy-L-arabinose [cytosol] → Undecaprenyl phosphate-4-amino-4-deoxy-L-arabinose [periplasm] | several | - | - | -

Genes: WP_006746108.1, WP_006747894.1, WP_041483535.1, WP_051418853.1, WP_006748302.1, WP_006748641.1, WP_006748748.1, WP_006746109.1, WP_006749063.1, WP_006746111.1, WP_006746105.1, WP_006746106.1, WP_006747897.1, WP_006747157.1, WP_006747829.1, WP_006746189.1, WP_006747837.1, WP_006746112.1, WP_006746110.1, WP_006747895.1, WP_006748229.1, WP_006748231.1, WP_006747506.1, WP_006747688.1, WP_006748546.1, WP_006747198.1, WP_006745819.1, WP_006747976.1